Glycogen biosynthesis in Succinatimonas hippei YIT 12066

Class: Glycan biosynthesis. Proteins placed by automatic annotation (unreviewed entries).

Member: glucose-1-phosphate adenylyltransferase (EC 2.7.7.27). Genes: glgC (HMPREF9444_00660, E8LIY7), glgC (HMPREF9444_01489, E8LL82)
  alpha-D-glucose 1-phosphate + ATP + H(+) = ADP-alpha-D-glucose + diphosphate [RHEA:12120]
Member: starch synthase (EC 2.4.1.21). Genes: glgA (HMPREF9444_00659, E8LIY6)
  [(1->4)-alpha-D-glucosyl](n) + ADP-alpha-D-glucose = [(1->4)-alpha-D-glucosyl](n+1) + ADP + H(+) [RHEA:18189]
Other members. Genes: glgB (HMPREF9444_01300, E8LKQ6)
